Glutathione metabolism in Bacillus salacetis

Class: Sulfur metabolism. Proteins placed by automatic annotation (unreviewed entries).

Member: glutathione gamma-glutamate hydrolase (EC 3.4.19.13); gamma-glutamyltransferase (EC 2.3.2.2). Genes: ggt (D3H55_03045, A0A3A1R7S9)
  glutathione + H2O = L-cysteinylglycine + L-glutamate [RHEA:28807]
  an N-terminal (5-L-glutamyl)-[peptide] + an alpha-amino acid = 5-L-glutamyl amino acid + an N-terminal L-alpha-aminoacyl-[peptide] [RHEA:23904]
  an S-substituted glutathione + H2O = an S-substituted L-cysteinylglycine + L-glutamate [RHEA:59468]
